Organism: Eucalyptus grandis
Source: MapMan bin assignment (PLAZA 5.0)

Genes assigned to this bin (2):
- LOC104426132 (TPD1 protein homolog 1)
- LOC104417545 (TPD1 protein homolog 1)

MapMan bin: Phytohormone action > signalling peptides > NCRP (non-cysteine-rich-peptide) category > TDL-peptide activity > TDL-precursor polypeptide
Identifier: 11.10.1.7.1
Parent bin: Phytohormone action > signalling peptides > NCRP (non-cysteine-rich-peptide) category > TDL-peptide activity
